# Benzoate degradation - Thermosediminibacter oceani
KEGG pathway toc00362
Organism: Thermosediminibacter oceani (Prokaryotes > Bacteria > Clostridia > Thermosediminibacter)
The steps and any description are KEGG's general ones. This genome's genes are matched to them by orthology.
Class: Metabolism > Xenobiotics biodegradation and metabolism

## Reactions
* 2-Hydroxy-2,4-pentadienoate => 4-Hydroxy-2-oxopentanoate. 2-Hydroxy-2,4-pentadienoate + H2O <=> 4-Hydroxy-2-oxopentanoate (R02601, EC 4.2.1.80). Catalysed by 2-keto-4-pentenoate hydratase: Toce_0376.
* 4-Hydroxy-2-oxopentanoate => Acetaldehyde + Pyruvate. Acetaldehyde + Pyruvate <=> 4-Hydroxy-2-oxopentanoate (R00750, EC 4.1.3.39). Catalysed by 4-hydroxy-2-oxovalerate/4-hydroxy-2-oxohexanoate aldolase: Toce_0378.
* Acetaldehyde <=> Acetyl-CoA. Acetaldehyde + CoA + NAD+ <=> Acetyl-CoA + NADH + H+ (R00228, EC 1.2.1.10). Catalysed by acetaldehyde dehydrogenase: Toce_0377.
* Glutaconyl-1-CoA => Crotonoyl-CoA. Glutaconyl-1-CoA <=> Crotonoyl-CoA + CO2 (R03028, EC 1.3.8.6, 7.2.4.5). Catalysed by carboxybiotin decarboxylase: Toce_1828, Toce_1527; glutaconyl-CoA/methylmalonyl-CoA decarboxylase subunit gamma: Toce_1194, Toce_1829; glutaconyl-CoA/methylmalonyl-CoA decarboxylase subunit delta: Toce_1195, Toce_1830.
